Organism: Natrarchaeobius halalkaliphilus. Proteins placed by automatic annotation (unreviewed entries).

Sub-pathway: GMP from XMP (L-Gln route)
Step 1 of 1: GMP synthase (glutamine-hydrolyzing) (EC 6.3.5.2). Genes: guaA (EA462_10260, A0A3N6M0Z3), guaAA (EA462_09390, A0A3N6M4M6)
  XMP + L-glutamine + ATP + H2O = GMP + L-glutamate + AMP + diphosphate + 2 H(+) [RHEA:11680]

Pathway: GMP biosynthesis (purine metabolism) in Natrarchaeobius halalkaliphilus.
